Base excision repair - Salipiger profundus
KEGG pathway tpro03410
Organism: Salipiger profundus (Prokaryotes > Bacteria > Alphaproteobacteria > Salipiger)
Genes are placed on KEGG's reference pathway by orthology. The organism may not use every step.
Class: Genetic Information Processing > Replication and repair

[Genes]
- Ga0080559_TMP1642: endonuclease III [K10773; EC 3.2.2.-, 4.2.99.18]
- Ga0080559_TMP4246: Uracil-DNA glycosylase [K03648; EC 3.2.2.27]
- Ga0080559_TMP1055: A/G-specific DNA-adenine glycosylase [K03575; EC 3.2.2.31]
- Ga0080559_TMP1849: DNA-(apurinic or apyrimidinic site) lyase [K10563; EC 3.2.2.23, 4.2.99.18]
- Ga0080559_TMP3500: DNA-3-methyladenine glycosylase II [K01247; EC 3.2.2.21]
- Ga0080559_TMP1308: DNA polymerase [K21929; EC 3.2.2.27]
- Ga0080559_TMP583: DNA polymerase [K21929; EC 3.2.2.27]
- Ga0080559_TMP2675: exodeoxyribonuclease-3 [K01142; EC 3.1.11.2]
- Ga0080559_TMP4382: exodeoxyribonuclease-3 [K01142; EC 3.1.11.2]
- Ga0080559_TMP1335: DNA polymerase I [K02335; EC 2.7.7.7]
- Ga0080559_TMP3063: exonuclease RecJ [K07462; EC 3.1.-.-]
- Ga0080559_TMP4469: DNA ligase (NAD+) [K01972; EC 6.5.1.2]
